Gut microbiome atlas model msp_1386: Streptomycin biosynthesis
Organism: unclassified Ruminococcaceae (metagenomic species pangenome msp_1386)
3 reactions.
The model file names no subsystems; reactions are grouped by the subsystem or pathway that their identifiers have in BiGG, VMH, KEGG or MetaCyc, so a group may be only a fragment of its pathway.

- ATP + D-Glucose -> ADP + D-glucose-6-phosphate in the cytosol. ATP:D-glucose 6-phosphotransferase (EC 2.7.1.1, 2.7.1.2), no gene assigned.
- NADH + H+ + 2-Inosose -> NAD + L-Inositol in the cytosol. myo-Inositol:NAD+ 2-oxidoreductase (EC 1.1.1.18), no gene assigned.
- H2O + Inositol 3-phosphate -> Phosphate + H+ + L-Inositol in the cytosol. 1D-myo-Inositol 3-phosphate phosphahydrolase (EC 3.1.3.25), no gene assigned.